Organism: Streptomyces mobaraensis. Proteins placed by automatic annotation (unreviewed entries).

Sub-pathway: alpha-ribazole from 5,6-dimethylbenzimidazole
Step 1 of 2: nicotinate-nucleotide--dimethylbenzimidazole phosphoribosyltransferase (EC 2.4.2.21). Genes: cobT (FRZ00_33065, A0A5N5VZL9), cobT (FRZ00_19585, A0A5N5W5A8)
  5,6-dimethylbenzimidazole + nicotinate beta-D-ribonucleotide = alpha-ribazole 5'-phosphate + nicotinate + H(+) [RHEA:11196]

Pathway: alpha-ribazole biosynthesis (nucleoside biosynthesis) in Streptomyces mobaraensis.
